# Purine metabolism - Streptomyces noursei ZPM
KEGG pathway sall00230
Organism: Streptomyces noursei ZPM (Prokaryotes > Bacteria > Actinomycetota > Streptomyces)
Derived from the reference map by orthology, which does not show that the pathway is active here.
Class: Metabolism > Nucleotide metabolism

De novo purine biosynthesis, PRPP + glutamine => IMP (module M00048, complete in this genome):
Step 1: 5-Phospho-alpha-D-ribose 1-diphosphate + L-Glutamine => 5-Phosphoribosylamine. 5-Phosphoribosylamine + Diphosphate + L-Glutamate <=> L-Glutamine + 5-Phospho-alpha-D-ribose 1-diphosphate + H2O (R01072, EC 2.4.2.14). Catalysed by amidophosphoribosyltransferase: SAZ_21205.
Step 2: 5-Phosphoribosylamine => 5'-Phosphoribosylglycinamide. ATP + 5-Phosphoribosylamine + Glycine <=> ADP + Orthophosphate + 5'-Phosphoribosylglycinamide (R04144, EC 6.3.4.13). Catalysed by phosphoribosylamine---glycine ligase: SAZ_21295.
Step 3: 5'-Phosphoribosylglycinamide => 5'-Phosphoribosyl-N-formylglycinamide. 10-Formyltetrahydrofolate + 5'-Phosphoribosylglycinamide <=> Tetrahydrofolate + 5'-Phosphoribosyl-N-formylglycinamide (R04325, EC 2.1.2.2). Catalysed by phosphoribosylglycinamide formyltransferase 1: SAZ_26685.
Step 4: 5'-Phosphoribosyl-N-formylglycinamide => 2-(Formamido)-N1-(5'-phosphoribosyl)acetamidine. ATP + 5'-Phosphoribosyl-N-formylglycinamide + L-Glutamine + H2O <=> ADP + Orthophosphate + 2-(Formamido)-N1-(5'-phosphoribosyl)acetamidine + L-Glutamate (R04463, EC 6.3.5.3). Catalysed by phosphoribosylformylglycinamidine synthase subunit PurS: SAZ_21245; phosphoribosylformylglycinamidine synthase subunit PurQ / glutaminase: SAZ_21240; phosphoribosylformylglycinamidine synthase subunit PurL: SAZ_21235.
Step 5: 2-(Formamido)-N1-(5'-phosphoribosyl)acetamidine => Aminoimidazole ribotide. ATP + 2-(Formamido)-N1-(5'-phosphoribosyl)acetamidine <=> ADP + Orthophosphate + Aminoimidazole ribotide (R04208, EC 6.3.3.1). Catalysed by phosphoribosylformylglycinamidine cyclo-ligase: SAZ_21200.
Step 6: Aminoimidazole ribotide => 5-Carboxyamino-1-(5-phospho-D-ribosyl)imidazole. ATP + Aminoimidazole ribotide + HCO3- <=> ADP + Orthophosphate + 5-Carboxyamino-1-(5-phospho-D-ribosyl)imidazole (R07404, EC 6.3.4.18). Catalysed by 5-(carboxyamino)imidazole ribonucleotide synthase: SAZ_18610.
Step 7: 5-Carboxyamino-1-(5-phospho-D-ribosyl)imidazole <=> 1-(5-Phospho-D-ribosyl)-5-amino-4-imidazolecarboxylate (R07405, EC 5.4.99.18). Catalysed by 5-(carboxyamino)imidazole ribonucleotide mutase: SAZ_18605.
Step 8: 1-(5-Phospho-D-ribosyl)-5-amino-4-imidazolecarboxylate <=> 1-(5'-Phosphoribosyl)-5-amino-4-(N-succinocarboxamide)-imidazole. ATP + 1-(5-Phospho-D-ribosyl)-5-amino-4-imidazolecarboxylate + L-Aspartate <=> ADP + Orthophosphate + 1-(5'-Phosphoribosyl)-5-amino-4-(N-succinocarboxamide)-imidazole (R04591, EC 6.3.2.6). Catalysed by phosphoribosylaminoimidazole-succinocarboxamide synthase: SAZ_21270.
Step 9: 1-(5'-Phosphoribosyl)-5-amino-4-(N-succinocarboxamide)-imidazole <=> 1-(5'-Phosphoribosyl)-5-amino-4-imidazolecarboxamide. 1-(5'-Phosphoribosyl)-5-amino-4-(N-succinocarboxamide)-imidazole <=> Fumarate + 1-(5'-Phosphoribosyl)-5-amino-4-imidazolecarboxamide (R04559, EC 4.3.2.2). Catalysed by adenylosuccinate lyase: SAZ_34590, SAZ_37355.
Step 10: 1-(5'-Phosphoribosyl)-5-amino-4-imidazolecarboxamide => 1-(5'-Phosphoribosyl)-5-formamido-4-imidazolecarboxamide. 10-Formyltetrahydrofolate + 1-(5'-Phosphoribosyl)-5-amino-4-imidazolecarboxamide <=> Tetrahydrofolate + 1-(5'-Phosphoribosyl)-5-formamido-4-imidazolecarboxamide (R04560, EC 2.1.2.3). Catalysed by phosphoribosylaminoimidazolecarboxamide formyltransferase / IMP cyclohydrolase: SAZ_26690.
Step 11: 1-(5'-Phosphoribosyl)-5-formamido-4-imidazolecarboxamide <=> IMP. IMP + H2O <=> 1-(5'-Phosphoribosyl)-5-formamido-4-imidazolecarboxamide (R01127, EC 3.5.4.10). Catalysed by phosphoribosylaminoimidazolecarboxamide formyltransferase / IMP cyclohydrolase: SAZ_26690.

Purine degradation, xanthine => urea (module M00546, complete in this genome):
Step 1: Xanthine => Urate. Xanthine + NAD+ + H2O <=> Urate + NADH + H+ (R02103, EC 1.17.1.4). Catalysed by xanthine dehydrogenase YagR molybdenum-binding subunit: SAZ_04585, SAZ_31740; xanthine dehydrogenase YagS FAD-binding subunit: SAZ_31735; xanthine dehydrogenase small subunit: SAZ_03020; xanthine dehydrogenase large subunit: SAZ_03015; xanthine dehydrogenase YagT iron-sulfur-binding subunit: SAZ_04575, SAZ_31730.
Step 2: Urate => 5-Hydroxyisourate. Urate + Oxygen + H2O <=> 5-Hydroxyisourate + Hydrogen peroxide (R02106, EC 1.7.3.3). Catalysed by urate oxidase: SAZ_32150.
Step 3: 5-Hydroxyisourate => 5-Hydroxy-2-oxo-4-ureido-2,5-dihydro-1H-imidazole-5-carboxylate. 5-Hydroxyisourate + H2O <=> 5-Hydroxy-2-oxo-4-ureido-2,5-dihydro-1H-imidazole-5-carboxylate (R06601, EC 3.5.2.17). Catalysed by 5-hydroxyisourate hydrolase: SAZ_32145.
Step 4: 5-Hydroxy-2-oxo-4-ureido-2,5-dihydro-1H-imidazole-5-carboxylate => (S)-Allantoin. 5-Hydroxy-2-oxo-4-ureido-2,5-dihydro-1H-imidazole-5-carboxylate <=> (S)-Allantoin + CO2 (R06604, EC 4.1.1.97). Catalysed by 2-oxo-4-hydroxy-4-carboxy-5-ureidoimidazoline decarboxylase: SAZ_26935, SAZ_32140.
Step 5: (S)-Allantoin <=> Allantoate. (S)-Allantoin + H2O <=> Allantoate (R02425, EC 3.5.2.5). Catalysed by allantoinase: SAZ_32230.
Step 6: Allantoate <=> Urea. Allantoate + H2O <=> (S)-Ureidoglycolate + Urea (R02422, EC 3.5.3.4). Catalysed by allantoicase: SAZ_16875, SAZ_32235.

Adenine ribonucleotide degradation, AMP => Urate (module M00958, complete in this genome):
Step 1: AMP => IMP. Reaction R00181. No gene is listed for this step.
Step 2: IMP => Inosine. IMP + H2O <=> Inosine + Orthophosphate (R01126, EC 3.1.3.5). Catalysed by 5'-nucleotidase: SAZ_10705, SAZ_25190; 5'-nucleotidase: SAZ_17610.
Step 3: From the substrate of step 1: AMP => Adenosine. AMP + H2O <=> Adenosine + Orthophosphate (R00183, EC 3.1.3.5). Catalysed by 5'-nucleotidase: SAZ_10705, SAZ_25190; 5'-nucleotidase: SAZ_17610.
Step 4: Adenosine => Inosine. Adenosine + H2O <=> Inosine + Ammonia (R01560, EC 3.5.4.4). Catalysed by adenosine deaminase: SAZ_07355, SAZ_09335, SAZ_20365, SAZ_27105; purine-nucleoside/S-methyl-5'-thioadenosine phosphorylase / adenosine deaminase: SAZ_14135.
Step 5: Inosine <=> Hypoxanthine. Inosine + Orthophosphate <=> Hypoxanthine + alpha-D-Ribose 1-phosphate (R01863, EC 2.4.2.1). Catalysed by purine-nucleoside phosphorylase: SAZ_27205; purine-nucleoside/S-methyl-5'-thioadenosine phosphorylase / adenosine deaminase: SAZ_14135.
Step 6: Hypoxanthine => Xanthine. Hypoxanthine + NAD+ + H2O <=> Xanthine + NADH + H+ (R01768, EC 1.17.1.4). Catalysed by xanthine dehydrogenase YagR molybdenum-binding subunit: SAZ_04585, SAZ_31740; xanthine dehydrogenase YagS FAD-binding subunit: SAZ_31735; xanthine dehydrogenase small subunit: SAZ_03020; xanthine dehydrogenase large subunit: SAZ_03015; xanthine dehydrogenase YagT iron-sulfur-binding subunit: SAZ_04575, SAZ_31730.
Step 7: Xanthine => Urate. Reaction R02103 (SAZ_04585, SAZ_31740, SAZ_31735, SAZ_03020, SAZ_03015, SAZ_04575, SAZ_31730), as in step 1 of module M00546.

Guanine ribonucleotide biosynthesis, IMP => GDP,GTP (module M00050, complete in this genome):
Step 1: IMP => Xanthosine 5'-phosphate. IMP + NAD+ + H2O <=> Xanthosine 5'-phosphate + NADH + H+ (R01130, EC 1.1.1.205). Catalysed by IMP dehydrogenase: SAZ_19970, SAZ_19975.
Step 2: Xanthosine 5'-phosphate => GMP. ATP + Xanthosine 5'-phosphate + Ammonia <=> AMP + Diphosphate + GMP (R01230, EC 6.3.5.2). Catalysed by GMP synthase (glutamine-hydrolysing): guaA (SAZ_26130). Alternatively: ATP + Xanthosine 5'-phosphate + L-Glutamine + H2O <=> AMP + Diphosphate + GMP + L-Glutamate (R01231, EC 6.3.5.2). Catalysed by GMP synthase (glutamine-hydrolysing): guaA.
Step 3: GMP <=> GDP. ATP + GMP <=> ADP + GDP (R00332, EC 2.7.4.8). Catalysed by guanylate kinase: SAZ_10260.
Step 4: GDP <=> GTP. ATP + GDP <=> ADP + GTP (R00330, EC 2.7.4.6). Catalysed by nucleoside-diphosphate kinase: SAZ_16710, SAZ_21590.

Adenine ribonucleotide biosynthesis, IMP => ADP,ATP (module M00049, complete in this genome):
Step 1: IMP => N6-(1,2-Dicarboxyethyl)-AMP. GTP + IMP + L-Aspartate <=> GDP + Orthophosphate + N6-(1,2-Dicarboxyethyl)-AMP (R01135, EC 6.3.4.4). Catalysed by adenylosuccinate synthase: SAZ_21330, SAZ_34595.
Step 2: N6-(1,2-Dicarboxyethyl)-AMP => AMP. N6-(1,2-Dicarboxyethyl)-AMP <=> Fumarate + AMP (R01083, EC 4.3.2.2). Catalysed by adenylosuccinate lyase: SAZ_34590, SAZ_37355.
Step 3: AMP <=> ADP. ATP + AMP <=> 2 ADP (R00127, EC 2.7.4.3). Catalysed by adenylate kinase: SAZ_20175.
Step 4: ADP <=> ATP. ATP + NDP <=> ADP + Nucleoside triphosphate (R00331, EC 2.7.4.6). Catalysed by nucleoside-diphosphate kinase: SAZ_16710, SAZ_21590.

Deoxyribonucleotide biosynthesis, ADP/GDP/CDP/UDP => dATP/dGTP/dCTP/dUTP (module M00053, complete in this genome):
Step 1: ADP => dADP. dADP + Thioredoxin disulfide + H2O <=> Thioredoxin + ADP (R02017, EC 1.17.4.1). Catalysed by ribonucleoside-diphosphate reductase alpha chain: SAZ_12465, SAZ_28495; ribonucleoside-diphosphate reductase beta chain: SAZ_28490.
Step 2: dADP <=> dATP. ATP + dADP <=> ADP + dATP (R01137, EC 2.7.4.6). Catalysed by nucleoside-diphosphate kinase: SAZ_16710, SAZ_21590.
Step 3: New starting compound: GDP => dGDP. dGDP + Thioredoxin disulfide + H2O <=> GDP + Thioredoxin (R02019, EC 1.17.4.1). Catalysed by ribonucleoside-diphosphate reductase alpha chain: SAZ_12465, SAZ_28495; ribonucleoside-diphosphate reductase beta chain: SAZ_28490.
Step 4: dGDP <=> dGTP. ATP + dGDP <=> ADP + dGTP (R01857, EC 2.7.4.6). Catalysed by nucleoside-diphosphate kinase: SAZ_16710, SAZ_21590.
Step 5: New starting compound: CDP => dCDP. dCDP + Thioredoxin disulfide + H2O <=> Thioredoxin + CDP (R02024, EC 1.17.4.1). Catalysed by ribonucleoside-diphosphate reductase alpha chain: SAZ_12465, SAZ_28495; ribonucleoside-diphosphate reductase beta chain: SAZ_28490.
Step 6: dCDP => dCTP. ATP + dCDP <=> ADP + dCTP (R02326, EC 2.7.4.6). Catalysed by nucleoside-diphosphate kinase: SAZ_16710, SAZ_21590.
Step 7: New starting compound: UDP => dUDP. dUDP + Thioredoxin disulfide + H2O <=> Thioredoxin + UDP (R02018, EC 1.17.4.1). Catalysed by ribonucleoside-diphosphate reductase alpha chain: SAZ_12465, SAZ_28495; ribonucleoside-diphosphate reductase beta chain: SAZ_28490.
Step 8: dUDP => dUTP. ATP + dUDP <=> ADP + dUTP (R02331, EC 2.7.4.6). Catalysed by nucleoside-diphosphate kinase: SAZ_16710, SAZ_21590.

Guanine ribonucleotide degradation, GMP => Urate (module M00959, complete in this genome):
Step 1: GMP => Guanosine. GMP + H2O <=> Guanosine + Orthophosphate (R01227, EC 3.1.3.5). Catalysed by 5'-nucleotidase: SAZ_10705, SAZ_25190; 5'-nucleotidase: SAZ_17610.
Step 2: Guanosine <=> Guanine. Guanosine + Orthophosphate <=> Guanine + alpha-D-Ribose 1-phosphate (R02147, EC 2.4.2.1). Catalysed by purine-nucleoside phosphorylase: SAZ_27205; purine-nucleoside/S-methyl-5'-thioadenosine phosphorylase / adenosine deaminase: SAZ_14135.
Step 3: Guanine => Xanthine. Guanine + H2O <=> Xanthine + Ammonia (R01676, EC 3.5.4.3). Catalysed by guanine deaminase: SAZ_06950.
Step 4: Xanthine => Urate. Reaction R02103 (SAZ_04585, SAZ_31740, SAZ_31735, SAZ_03020, SAZ_03015, SAZ_04575, SAZ_31730), as in step 1 of module M00546.

Further reactions:
* D-Ribose 5-phosphate => 5-Phospho-alpha-D-ribose 1-diphosphate. ATP + D-Ribose 5-phosphate <=> AMP + 5-Phospho-alpha-D-ribose 1-diphosphate (R01049, EC 2.7.6.1). Catalysed by ribose-phosphate pyrophosphokinase: SAZ_18975.
* 1-(5'-Phosphoribosyl)-5-amino-4-imidazolecarboxamide <=> 5-Amino-4-imidazolecarboxyamide. 1-(5'-Phosphoribosyl)-5-amino-4-imidazolecarboxamide + Diphosphate <=> 5-Amino-4-imidazolecarboxyamide + 5-Phospho-alpha-D-ribose 1-diphosphate (R04378, EC 2.4.2.7). Catalysed by adenine phosphoribosyltransferase: SAZ_10435, SAZ_39390, SAZ_41575.
* Adenine => Hypoxanthine. Adenine + H2O <=> Hypoxanthine + Ammonia (R01244, EC 3.5.4.2). Catalysed by adenine deaminase: SAZ_16025.
* Hypoxanthine => IMP. IMP + Diphosphate <=> Hypoxanthine + 5-Phospho-alpha-D-ribose 1-diphosphate (R01132, EC 2.4.2.8). Catalysed by hypoxanthine phosphoribosyltransferase: SAZ_24390.
* Adenine <=> Deoxyadenosine. Deoxyadenosine + Orthophosphate <=> Adenine + 2-Deoxy-D-ribose 1-phosphate (R02557, EC 2.4.2.1). Catalysed by purine-nucleoside phosphorylase: SAZ_27205.
* dAMP <=> dADP. ATP + dAMP <=> ADP + dADP (R01547, EC 2.7.4.3). Catalysed by adenylate kinase: SAZ_20175.
* dAMP <=> Deoxyadenosine. dAMP + H2O <=> Deoxyadenosine + Orthophosphate (R02088, EC 3.1.3.5). Catalysed by 5'-nucleotidase: SAZ_10705, SAZ_25190; 5'-nucleotidase: SAZ_17610.
* Deoxyadenosine => Deoxyinosine. Deoxyadenosine + H2O <=> Deoxyinosine + Ammonia (R02556, EC 3.5.4.4). Catalysed by adenosine deaminase: SAZ_07355, SAZ_09335, SAZ_20365, SAZ_27105.
* Deoxyinosine <=> Hypoxanthine. Deoxyinosine + Orthophosphate <=> Hypoxanthine + 2-Deoxy-D-ribose 1-phosphate (R02748, EC 2.4.2.1). Catalysed by purine-nucleoside phosphorylase: SAZ_27205.
* AMP <=> Adenine. AMP + Diphosphate <=> Adenine + 5-Phospho-alpha-D-ribose 1-diphosphate (R00190, EC 2.4.2.7). Catalysed by adenine phosphoribosyltransferase: SAZ_10435, SAZ_39390, SAZ_41575.
* Inosine => Hypoxanthine. Inosine + H2O <=> Hypoxanthine + D-Ribose (R01770, EC 3.2.2.2). Catalysed by inosine/uridine nucleosidase: rihB (SAZ_36525).
* Adenosine <=> AMP. ATP + Adenosine <=> ADP + AMP (R00185, EC 2.7.1.20). Catalysed by adenosine kinase: SAZ_14525, SAZ_39285.
* Adenosine <=> Adenine. Adenosine + Orthophosphate <=> Adenine + alpha-D-Ribose 1-phosphate (R01561, EC 2.4.2.1). Catalysed by purine-nucleoside phosphorylase: SAZ_27205; purine-nucleoside/S-methyl-5'-thioadenosine phosphorylase / adenosine deaminase: SAZ_14135.
* Xanthine => Xanthosine 5'-phosphate. Xanthosine 5'-phosphate + Diphosphate <=> Xanthine + 5-Phospho-alpha-D-ribose 1-diphosphate (R02142, EC 2.4.2.8). Catalysed by hypoxanthine phosphoribosyltransferase: SAZ_24390.
* Xanthosine 5'-phosphate => Xanthosine. Xanthosine 5'-phosphate + H2O <=> Xanthosine + Orthophosphate (R02719, EC 3.1.3.5). Catalysed by 5'-nucleotidase: SAZ_10705, SAZ_25190; 5'-nucleotidase: SAZ_17610.
* Xanthosine <=> Xanthine. Xanthosine + Orthophosphate <=> Xanthine + alpha-D-Ribose 1-phosphate (R02297, EC 2.4.2.1). Catalysed by purine-nucleoside phosphorylase: SAZ_27205.
* (S)-Allantoin <=> (R)(-)-Allantoin (R03925, EC 5.1.99.3). Catalysed by allantoin racemase: SAZ_32220.
* Urea => HCO3- + Ammonia. Urea + 2 H2O <=> HCO3- + 2 Ammonia (R13420, EC 3.5.1.5). Catalysed by urease subunit alpha: SAZ_29890, SAZ_37700; urease subunit beta: ureB (SAZ_37695); urease subunit gamma: SAZ_37690; urease subunit gamma/beta: SAZ_29885.
* ADP => P1,P4-Bis(5'-adenosyl)tetraphosphate. ADP + ATP <=> Orthophosphate + P1,P4-Bis(5'-adenosyl)tetraphosphate (R00126, EC 2.7.7.53). Catalysed by ATP adenylyltransferase: SAZ_10525.
* ATP => 3',5'-Cyclic AMP. ATP <=> 3',5'-Cyclic AMP + Diphosphate (R00089, EC 4.6.1.1). Catalysed by adenylate cyclase: SAZ_27290.
* 3',5'-Cyclic AMP => AMP. 3',5'-Cyclic AMP + H2O <=> AMP (R00191, EC 3.1.4.53). Catalysed by 3',5'-cyclic-AMP phosphodiesterase: SAZ_08485, SAZ_34680.
* GMP => IMP. IMP + Ammonia + NADP+ <=> GMP + NADPH + H+ (R01134, EC 1.7.1.7). Catalysed by GMP reductase: SAZ_10155.
* Guanine => GMP. GMP + Diphosphate <=> Guanine + 5-Phospho-alpha-D-ribose 1-diphosphate (R01229, EC 2.4.2.8). Catalysed by hypoxanthine phosphoribosyltransferase: SAZ_24390.
* dGTP => dGMP. dGTP + H2O <=> dGMP + Diphosphate (R01855, EC 3.6.1.-). Catalysed by XTP/dITP diphosphohydrolase: SAZ_17775.
* dGMP <=> Deoxyguanosine. dGMP + H2O <=> Deoxyguanosine + Orthophosphate (R01968, EC 3.1.3.5). Catalysed by 5'-nucleotidase: SAZ_10705, SAZ_25190; 5'-nucleotidase: SAZ_17610.
* dGMP <=> dGDP. ATP + dGMP <=> ADP + dGDP (R02090, EC 2.7.4.8). Catalysed by guanylate kinase: SAZ_10260.
* N6-Succino-2-amino-2'-deoxyadenylate => dZMP. N6-Succino-2-amino-2'-deoxyadenylate <=> dZMP + Fumarate (R12851, EC 4.3.2.2). Catalysed by adenylosuccinate lyase: SAZ_34590, SAZ_37355.
* dZMP => dZDP. dZMP + ATP <=> dZDP + ADP (R12852, EC 2.7.4.8). Catalysed by guanylate kinase: SAZ_10260.
* dZDP => dZTP. dZDP + ATP <=> dZTP + ADP (R12853, EC 2.7.4.6). Catalysed by nucleoside-diphosphate kinase: SAZ_16710, SAZ_21590.
* Deoxyguanosine <=> Guanine. Deoxyguanosine + Orthophosphate <=> Guanine + 2-Deoxy-D-ribose 1-phosphate (R01969, EC 2.4.2.1). Catalysed by purine-nucleoside phosphorylase: SAZ_27205.
* dGTP => Deoxyguanosine. dGTP + H2O <=> Deoxyguanosine + Triphosphate (R01856, EC 3.1.5.1). Catalysed by dGTPase: SAZ_16010.
* GTP => Guanosine 3'-diphosphate 5'-triphosphate. ATP + GTP <=> AMP + Guanosine 3'-diphosphate 5'-triphosphate (R00429, EC 2.7.6.5). Catalysed by GTP diphosphokinase / guanosine-3',5'-bis(diphosphate) 3'-diphosphatase: SAZ_10425.
* Guanosine 3'-diphosphate 5'-triphosphate <=> Guanosine 3',5'-bis(diphosphate). Guanosine 3'-diphosphate 5'-triphosphate + H2O <=> Guanosine 3',5'-bis(diphosphate) + Orthophosphate (R03409, EC 3.6.1.11, 3.6.1.40). Catalysed by exopolyphosphatase / guanosine-5'-triphosphate,3'-diphosphate pyrophosphatase: SAZ_18815, SAZ_24685.
* Guanosine 3',5'-bis(diphosphate) <=> GDP. Guanosine 3',5'-bis(diphosphate) + H2O <=> GDP + Diphosphate (R00336, EC 3.1.7.2). Catalysed by GTP diphosphokinase / guanosine-3',5'-bis(diphosphate) 3'-diphosphatase: SAZ_10425.
* GTP => 3',5'-Cyclic GMP. GTP <=> 3',5'-Cyclic GMP + Diphosphate (R00434, EC 4.6.1.1). Catalysed by adenylate cyclase: SAZ_27290.
* IDP <=> ITP. ATP + IDP <=> ADP + ITP (R00722, EC 2.7.4.6). Catalysed by nucleoside-diphosphate kinase: SAZ_16710, SAZ_21590.
* ITP => IMP. ITP + H2O <=> IMP + Diphosphate (R00720, EC 3.6.1.66). Catalysed by XTP/dITP diphosphohydrolase: SAZ_17775.
* XTP => Xanthosine 5'-phosphate. XTP + H2O <=> Xanthosine 5'-phosphate + Diphosphate (R02720, EC 3.6.1.66). Catalysed by XTP/dITP diphosphohydrolase: SAZ_17775.
* dIDP <=> dITP. ATP + dIDP <=> ADP + dITP (R03530, EC 2.7.4.6). Catalysed by nucleoside-diphosphate kinase: SAZ_16710, SAZ_21590.
* dITP => 2'-Deoxyinosine 5'-phosphate. dITP + H2O <=> 2'-Deoxyinosine 5'-phosphate + Diphosphate (R03531, EC 3.6.1.66). Catalysed by XTP/dITP diphosphohydrolase: SAZ_17775.
* 2',3'-Cyclic AMP => 3'-AMP. 2',3'-Cyclic AMP + H2O <=> 3'-AMP (R03537, EC 3.1.4.16). Catalysed by 2',3'-cyclic-nucleotide 2'-phosphodiesterase / 3'-nucleotidase: SAZ_13760; 2',3'-cyclic-nucleotide 2'-phosphodiesterase: SAZ_39375.
* 3'-AMP => Adenosine. 3'-AMP + H2O <=> Adenosine + Orthophosphate (R01562, EC 3.1.3.6). Catalysed by 2',3'-cyclic-nucleotide 2'-phosphodiesterase / 3'-nucleotidase: SAZ_13760.
* 2',3'-Cyclic GMP => Guanosine 3'-phosphate. 2',3'-Cyclic GMP + H2O <=> Guanosine 3'-phosphate (R05135, EC 3.1.4.16). Catalysed by 2',3'-cyclic-nucleotide 2'-phosphodiesterase / 3'-nucleotidase: SAZ_13760; 2',3'-cyclic-nucleotide 2'-phosphodiesterase: SAZ_39375.
* Guanosine 3'-phosphate => Guanosine. Guanosine 3'-phosphate + H2O <=> Guanosine + Orthophosphate (R02148, EC 3.1.3.6). Catalysed by 2',3'-cyclic-nucleotide 2'-phosphodiesterase / 3'-nucleotidase: SAZ_13760.
* Sulfate => Adenylyl sulfate. ATP + Sulfate <=> Diphosphate + Adenylyl sulfate (R00529, EC 2.7.7.4). Catalysed by sulfate adenylyltransferase subunit 1: SAZ_31620; sulfate adenylyltransferase subunit 2: SAZ_31625.
* Adenylyl sulfate => 3'-Phosphoadenylyl sulfate. ATP + Adenylyl sulfate <=> ADP + 3'-Phosphoadenylyl sulfate (R00509, EC 2.7.1.25). Catalysed by adenylylsulfate kinase: SAZ_31630.
* Adenylyl sulfate => P1,P4-Bis(5'-adenosyl)tetraphosphate. Adenylyl sulfate + ATP <=> Sulfate + P1,P4-Bis(5'-adenosyl)tetraphosphate (R01618, EC 2.7.7.53). Catalysed by ATP adenylyltransferase: SAZ_10525.

Compounds on the reference map, across all species:
ATP; ADP; CO2; Ammonia; AMP; GDP; Glycine; DNA; GTP; RNA; Glyoxylate; 3'-Phosphoadenylyl sulfate; Adenosine 3',5'-bisphosphate; Sulfate; L-Glutamine; ITP; Urea; IDP; D-Ribose 5-phosphate; 5-Phospho-alpha-D-ribose 1-diphosphate; IMP; dATP; GMP; Adenine; Carbamoyl phosphate; dADP; Oxalate; Adenosine; Adenylyl sulfate; Guanine; Hypoxanthine; dGTP; HCO3-; Inosine; ADP-ribose; Deoxyguanosine; dAMP; dGDP; dGMP; Urate; Xanthine; Guanosine; Allantoate; Deoxyadenosine; 3',5'-Cyclic AMP; (S)-Ureidoglycolate; alpha-D-Ribose 1-phosphate; Xanthosine 5'-phosphate; XTP; Oxalureate; 3',5'-Cyclic GMP; Guanosine 3',5'-bis(diphosphate); P1,P4-Bis(5'-adenosyl)tetraphosphate; P1,P4-Bis(5'-guanosyl) tetraphosphate; dIDP; dITP; 3'-AMP; Oxamate; Xanthosine; (S)-Ureidoglycine; (R)(-)-Allantoin; (S)-Allantoin; 2',3'-Cyclic AMP; N-Formiminoglycine; 5-Phosphoribosylamine; Aminoimidazole ribotide; Adenosine tetraphosphate; Inosine 5'-tetraphosphate; N6-(1,2-Dicarboxyethyl)-AMP; 5'-Phosphoribosylglycinamide; 5-Amino-4-imidazolecarboxyamide; 5'-Phosphoribosyl-N-formylglycinamide; P1,P4-Bis(5'-xanthosyl) tetraphosphate; Guanosine 3'-diphosphate 5'-triphosphate; 2-(Formamido)-N1-(5'-phosphoribosyl)acetamidine; 1-(5'-Phosphoribosyl)-5-amino-4-imidazolecarboxamide; 1-(5'-Phosphoribosyl)-5-formamido-4-imidazolecarboxamide; 1-(5-Phospho-D-ribosyl)-5-amino-4-imidazolecarboxylate; 1-(5'-Phosphoribosyl)-5-amino-4-(N-succinocarboxamide)-imidazole; 5-Aminoimidazole; Deoxyinosine; Urate-3-ribonucleoside; 5-Ureido-4-imidazole carboxylate; 5-Amino-4-imidazole carboxylate; Acetyl adenylate; Guanosine 3'-phosphate; 2',3'-Cyclic GMP; Imidazolone; 2'-Deoxyinosine 5'-phosphate; P1,P3-Bis(5'-adenosyl) triphosphate; 5'-Benzoylphosphoadenosine; 5'-Butyrylphosphoinosine; 5-Hydroxyisourate; 5-Hydroxy-2-oxo-4-ureido-2,5-dihydro-1H-imidazole-5-carboxylate; 5-Carboxyamino-1-(5-phospho-D-ribosyl)imidazole; N6-Succino-2-amino-2'-deoxyadenylate; dZMP; dZDP; dZTP; 8-Hydroxyadenine; 2,8-Dihydroxyadenine

Modules complete in this genome:
* De novo purine biosynthesis, PRPP + glutamine => IMP (M00048)
* Adenine ribonucleotide biosynthesis, IMP => ADP,ATP (M00049)
* Guanine ribonucleotide biosynthesis, IMP => GDP,GTP (M00050)
* Deoxyribonucleotide biosynthesis, ADP/GDP/CDP/UDP => dATP/dGTP/dCTP/dUTP (M00053)
* PRPP biosynthesis, ribose-5P => PRPP (M00005)
* Purine degradation, xanthine => urea (M00546)
* Guanine ribonucleotide degradation, GMP => Urate (M00959)
* Adenine ribonucleotide degradation, AMP => Urate (M00958)

Related pathways:
* Pentose phosphate pathway; Arginine biosynthesis; Alanine, aspartate and glutamate metabolism; Glycine, serine and threonine metabolism; Histidine metabolism; Glyoxylate and dicarboxylate metabolism; Thiamine metabolism; Riboflavin metabolism; Folate biosynthesis
